MapMan bin: Photosynthesis > photophosphorylation > photosystem II > photosynthetic acclimation > non-photochemical quenching (NPQ) > qE/qZ-type quenching > regulatory protein (FLAP1)
Species: Oropetium thomaeum
Database: MapMan bin assignment (PLAZA 5.0)
Identifier: 1.1.1.5.3.1.4
Parent bin: Photosynthesis > photophosphorylation > photosystem II > photosynthetic acclimation > non-photochemical quenching (NPQ) > qE/qZ-type quenching

Genes assigned to this bin (2):
- Ot_Chr9_g13778
- Ot_Chr4_g08125
